Vitamin B2 metabolism in Klebsiella pneumoniae ERR2221368
Subsystem of AGORA2 Klebsiella pneumoniae ERR2221368, a genome-scale metabolic model of Klebsiella pneumoniae ERR2221368, version 2.01. It holds 13 reactions and 13 genes.
Reactions are grouped by the subsystem they have in other AGORA2 strains.

1. 3,4-Dihydroxy-2-butanone-4-phosphate synthase (DB4PS), EC 4.1.99.12
   D-ribulose 5-phosphate(2-) => 3,4-dihydroxy-2-butanone 4-phosphate + Formate + H+  (cytoplasm)
   Genes: ERR2221368.contigs.RAST.CDS.806 and ERR2221368.contigs.RAST.CDS.1418

2. riboflavin synthase (RBFSa), EC 2.5.1.9
   4-(1-D-Ribitylamino)-5-aminouracil + 3,4-dihydroxy-2-butanone 4-phosphate => 6,7-Dimethyl-8-(1-D-ribityl)lumazine + 2 H2O + phosphate  (cytoplasm)
   Genes: ERR2221368.contigs.RAST.CDS.1765

3. riboflavin synthase (RBFSb), EC 2.5.1.9
   2 6,7-Dimethyl-8-(1-D-ribityl)lumazine => 4-(1-D-Ribitylamino)-5-aminouracil + Riboflavin  (cytoplasm)
   Genes: ERR2221368.contigs.RAST.CDS.4642

4. Riboflavin Kinase (RBFK), EC 2.7.1.26
   ATP + Riboflavin => ADP + FMN + H+  (cytoplasm)
   Genes: ERR2221368.contigs.RAST.CDS.2904 and ERR2221368.contigs.RAST.CDS.2904

5. FMN Adenylyltransferase (FMNAT), EC 2.7.7.2
   ATP + FMN + H+ => FAD + Diphosphate  (cytoplasm)
   Genes: ERR2221368.contigs.RAST.CDS.2904 and ERR2221368.contigs.RAST.CDS.2904

6. FMN reductase (FMNRx), EC 1.5.1.29
   FMN + H+ + NADH => Reduced FMN + NAD+  (cytoplasm)
   Genes: ERR2221368.contigs.RAST.CDS.3810

7. Ferroxidase (FERO), EC 1.16.3.1
   4 Fe2+ + 4 H+ + O2 => 4 Fe3+ + 2 H2O  (cytoplasm)
   Genes: ERR2221368.contigs.RAST.CDS.2234

8. GTP cyclohydrolase II (GTPCII), EC 3.5.4.25
   GTP + 3 H2O => 2,5-Diamino-6-hydroxy-4-(5-phosphoribosylamino)-pyrimidine + Formate + 2 H+ + Diphosphate  (cytoplasm)
   Genes: ERR2221368.contigs.RAST.CDS.1418

9. diaminohydroxyphosphoribosylaminopyrimidine deaminase (DHPPDA), EC 3.5.4.26
   2,5-Diamino-6-hydroxy-4-(5-phosphoribosylamino)-pyrimidine + H2O + H+ => 5-Amino-6-(5-phosphoribosylamino)uracil + Ammonium  (cytoplasm)
   Genes: ERR2221368.contigs.RAST.CDS.1766 and ERR2221368.contigs.RAST.CDS.1766

10. 5-amino-6-(5-phosphoribosylamino)uracil reductase (APRAUR), EC 1.1.1.193
   5-Amino-6-(5-phosphoribosylamino)uracil + H+ + NADPH => 5-Amino-6-(5-phosphoribitylamino)uracil + NADP+  (cytoplasm)
   Genes: ERR2221368.contigs.RAST.CDS.1766

11. pyrimidine phosphatase (PMDPHT), EC 3.1.3.-
   5-Amino-6-(5-phosphoribitylamino)uracil + H2O => 4-(1-D-Ribitylamino)-5-aminouracil + phosphate  (cytoplasm)

12. GTP diphosphokinase (GTPDPK), EC 2.7.6.5
   ATP + GTP => AMP + Guanosine 3-diphosphate 5-triphosphate + H+  (cytoplasm)
   Genes: ERR2221368.contigs.RAST.CDS.3310 or ERR2221368.contigs.RAST.CDS.2602

13. 5-Nucleotidase (dTMP) (NTD5_a), EC 3.1.3.35, 3.1.3.5, 3.1.3.89
   H2O + NMN => phosphate + N-Ribosylnicotinamide  (cytoplasm)
   Genes: ERR2221368.contigs.RAST.CDS.234 or ERR2221368.contigs.RAST.CDS.1668 or ERR2221368.contigs.RAST.CDS.3609

Genes: ERR2221368.contigs.RAST.CDS.1766, ERR2221368.contigs.RAST.CDS.806, ERR2221368.contigs.RAST.CDS.1418, ERR2221368.contigs.RAST.CDS.2234, ERR2221368.contigs.RAST.CDS.2904, ERR2221368.contigs.RAST.CDS.3810, ERR2221368.contigs.RAST.CDS.3310, ERR2221368.contigs.RAST.CDS.2602, ERR2221368.contigs.RAST.CDS.234, ERR2221368.contigs.RAST.CDS.1668, ERR2221368.contigs.RAST.CDS.3609, ERR2221368.contigs.RAST.CDS.1765, ERR2221368.contigs.RAST.CDS.4642